Organism: Malaciobacter halophilus. Proteins placed by automatic annotation (unreviewed entries).

Sub-pathway: iminoaspartate from L-aspartate (oxidase route)
Step 1 of 1: L-aspartate oxidase (EC 1.4.3.16). Genes: nadB (CP960_08465, A0A2N1J1Z0)
  L-aspartate + O2 = iminosuccinate + H2O2 [RHEA:25876]

Sub-pathway: nicotinate D-ribonucleotide from nicotinate
Step 1 of 1: nicotinate phosphoribosyltransferase (EC 6.3.4.21). Genes: CP960_03920 (A0A2N1J4P0)
  5-phospho-alpha-D-ribose 1-diphosphate + nicotinate + ATP + H2O = nicotinate beta-D-ribonucleotide + ADP + phosphate + diphosphate [RHEA:36163]

Sub-pathway: deamido-NAD(+) from nicotinate D-ribonucleotide
Step 1 of 1: nicotinate-nucleotide adenylyltransferase (EC 2.7.7.18). Genes: nadD (CP960_12350, A0A2N1IZY9)
  nicotinate beta-D-ribonucleotide + ATP + H(+) = deamido-NAD(+) + diphosphate [RHEA:22860]

Sub-pathway: NAD(+) from deamido-NAD(+) (ammonia route)
Step 1 of 1: NAD(+) synthase (EC 6.3.1.5). Genes: nadE (CP960_07250, A0A2N1J2U0)
  deamido-NAD(+) + NH4(+) + ATP = AMP + diphosphate + NAD(+) + H(+) [RHEA:21188]

Not placed at a step:
Other members. Genes: CP960_05090 (A0A2N1J3T6), CP960_05085 (A0A2N1J403)

Pathway: NAD(+) biosynthesis (cofactor biosynthesis) in Malaciobacter halophilus.
